Organism: Pseudo-nitzschia multistriata. Proteins placed by automatic annotation (unreviewed entries).

Sub-pathway: L-valine from pyruvate
Step 2 of 4: ketol-acid reductoisomerase (NADP(+)) (EC 1.1.1.86); ketol-acid reductoisomerase [NAD(P)(+)] (EC 1.1.1.383). Genes: PSNMU_V1.4_AUG-EV-PASAV3_0123130 (A0A448ZSW9)
  (2R)-2,3-dihydroxy-3-methylbutanoate + NADP(+) = (2S)-2-acetolactate + NADPH + H(+) [RHEA:22068]
  (2R,3R)-2,3-dihydroxy-3-methylpentanoate + NADP(+) = (S)-2-ethyl-2-hydroxy-3-oxobutanoate + NADPH + H(+) [RHEA:13493]
Step 3 of 4: dihydroxy-acid dehydratase (EC 4.2.1.9). Genes: PSNMU_V1.4_AUG-EV-PASAV3_0058150 (A0A448ZAE0)
  (2R)-2,3-dihydroxy-3-methylbutanoate = 3-methyl-2-oxobutanoate + H2O [RHEA:24809]
  (2R,3R)-2,3-dihydroxy-3-methylpentanoate = (S)-3-methyl-2-oxopentanoate + H2O [RHEA:27694]

Pathway: L-valine biosynthesis (amino-acid biosynthesis) in Pseudo-nitzschia multistriata.
